Transport in Poinsettia branch inducing phytoplasma str JR1
Subsystem of EMBL GEMs Poinsettia branch inducing phytoplasma str JR1, a genome-scale metabolic model of Poinsettia branch inducing phytoplasma str JR1. It holds 47 reactions and 18 genes.
The model file names no subsystems; reactions are grouped by the subsystem or pathway that their identifiers have in BiGG, VMH, KEGG or MetaCyc, so a group may be only a fragment of its pathway.

1. AMP transport inout via proton symport (AMPt6)
   AMP [extracellular space] + H+ [extracellular space] <-> AMP [cytosol] + H+ [cytosol]

2. L asparagine reversible transport via proton symport (ASNt2r)
   L-Asparagine [extracellular space] + H+ [extracellular space] <-> L-Asparagine [cytosol] + H+ [cytosol]

3. L aspartate reversible transport via proton symport (ASPt2r)
   L-Aspartate [extracellular space] + H+ [extracellular space] <-> L-Aspartate [cytosol] + H+ [cytosol]

4. Calcium efflux  via ABC system (CA2abc1), EC 3.6.3, 3.6.3.8
   ATP [cytosol] + Calcium [cytosol] + H2O [cytosol] -> ADP [cytosol] + H+ [cytosol] + Phosphate [cytosol] + Calcium [extracellular space]
   Genes: WP_017191861.1

5. Cadmium transport out via ABC system (CD2abc1), EC 3.6.3.46
   ATP [cytosol] + Cadmium [cytosol] + H2O [cytosol] -> ADP [cytosol] + H+ [cytosol] + Phosphate [cytosol] + Cadmium [extracellular space]
   Genes: WP_017192042.1

6. Cadminum transport out via antiport (CD2t4)
   Cadmium [cytosol] + H+ [extracellular space] + Potassium [extracellular space] -> H+ [cytosol] + Potassium [cytosol] + Cadmium [extracellular space]

7. Chloride transport via proton antiport (2:1) (periplasm) (CLt3r_2)
   H+ [cytosol] + 2 Chloride [extracellular space] <-> 2 Chloride [cytosol] + H+ [extracellular space]

8. COAt
   CoA [extracellular space] <-> CoA [cytosol]

9. Copper transport via ABC system (Cuabc), EC 3.6.3.4
   ATP [cytosol] + H2O [cytosol] + Cu2+ [extracellular space] -> ADP [cytosol] + Cu2+ [cytosol] + H+ [cytosol] + Phosphate [cytosol]

10. L cystine transport via ABC system (CYSTabc)
   ATP [cytosol] + H2O [cytosol] + L-Cystathionine [extracellular space] -> ADP [cytosol] + L-Cystathionine [cytosol] + H+ [cytosol] + Phosphate [cytosol]

11. D-alanine transport via proton symport (DALAt2r)
   D-Alanine [extracellular space] + H+ [extracellular space] <-> D-Alanine [cytosol] + H+ [cytosol]

12. Dodecanoate transport via proton symport (DDCAt2pp)
   Dodecanoate (n-C12:0) [periplasm] + H+ [periplasm] -> Dodecanoate (n-C12:0) [cytosol] + H+ [cytosol]

13. Dipeptide transport via ABC system  cgly (DIPEPabc15)
   ATP [cytosol] + H2O [cytosol] + Cys-Gly [extracellular space] -> ADP [cytosol] + Cys-Gly [cytosol] + H+ [cytosol] + Phosphate [cytosol]
   Genes: WP_017191901.1 and WP_017191902.1 and WP_017191904.1 and WP_017191906.1

14. Fructose 6 phosphate transport via phosphate antiport (F6Pt6_2)
   2 Phosphate [cytosol] + D-Fructose 6-phosphate [extracellular space] -> D-Fructose 6-phosphate [cytosol] + 2 Phosphate [extracellular space]

15. Iron (II) transport via ABC system (FE2abc)
   ATP [cytosol] + H2O [cytosol] + Fe2+ [extracellular space] -> ADP [cytosol] + Fe2+ [cytosol] + H+ [cytosol] + Phosphate [cytosol]
   Genes: WP_017191481.1 or WP_017191890.1

16. Ferric iron uptake, plasma membrane (FE3t)
   Fe3+ [extracellular space] -> Fe3+ [cytosol]

17. Folate transport via proton simport (FOLt)
   H+ [extracellular space] + Folate [extracellular space] <-> H+ [cytosol] + Folate [cytosol]

18. Glucose 1 phosphate transport via phosphate antiport (G1Pt6_2)
   2 Phosphate [cytosol] + D-Glucose 1-phosphate [extracellular space] -> D-Glucose 1-phosphate [cytosol] + 2 Phosphate [extracellular space]

19. Galactitol transport via PEP:Pyr PTS (GALTpts)
   Phosphoenolpyruvate [cytosol] + Galactitol [extracellular space] -> Galactitol 1-phosphate [cytosol] + Pyruvate [cytosol]

20. L-glutamine transport via ABC system (GLNabc), EC 3.6.3.21
   ATP [cytosol] + H2O [cytosol] + L-Glutamine [extracellular space] -> ADP [cytosol] + L-Glutamine [cytosol] + H+ [cytosol] + Phosphate [cytosol]

21. L-glutamate transport via ABC system (GLUabc), EC 3.6.3.21
   ATP [cytosol] + H2O [cytosol] + L-Glutamate [extracellular space] -> ADP [cytosol] + L-Glutamate [cytosol] + H+ [cytosol] + Phosphate [cytosol]
   Genes: WP_017191517.1 and WP_017191920.1

22. GMP transport inout via proton symport (GMPt6)
   GMP [extracellular space] + H+ [extracellular space] <-> GMP [cytosol] + H+ [cytosol]

23. Hexadecanoate transport via proton symport (HDCAt2pp)
   H+ [periplasm] + Hexadecanoate (n-C16:0) [periplasm] -> H+ [cytosol] + Hexadecanoate (n-C16:0) [cytosol]

24. L histidine reversible transport via proton symport (HISt2r)
   H+ [extracellular space] + L-Histidine [extracellular space] <-> H+ [cytosol] + L-Histidine [cytosol]

25. Indoleacetaldehyde transport  extracellular (ID3ACALDt)
   Indole 3 acetaldehyde [cytosol] <-> Indole 3 acetaldehyde [extracellular space]

26. L isoleucine reversible transport via proton symport (ILEt2r)
   H+ [extracellular space] + L-Isoleucine [extracellular space] <-> H+ [cytosol] + L-Isoleucine [cytosol]

27. L leucine reversible transport via proton symport (LEUt2r)
   H+ [extracellular space] + L-Leucine [extracellular space] <-> H+ [cytosol] + L-Leucine [cytosol]

28. Namalate symporter (MALt4)
   L-Malate [extracellular space] + Sodium [extracellular space] -> L-Malate [cytosol] + Sodium [cytosol]
   Genes: WP_017191652.1

29. D-mannose transport via PEP:Pyr PTS (MANpts)
   Phosphoenolpyruvate [cytosol] + D-Mannose [extracellular space] -> D-Mannose 6-phosphate [cytosol] + Pyruvate [cytosol]

30. Magnesium transport in/out via permease (no H+) (MGt5)
   Magnesium [extracellular space] -> Magnesium [cytosol]

31. Manganese transport via ABC system (MNabc), EC 3.6.3.35
   ATP [cytosol] + H2O [cytosol] + Mn2+ [extracellular space] -> ADP [cytosol] + H+ [cytosol] + Mn2+ [cytosol] + Phosphate [cytosol]
   Genes: WP_017191704.1 and WP_017191705.1 and WP_017191706.1 and WP_017191707.1

32. Nitrite transport in via proton symport, reversible (NO2t2r)
   H+ [extracellular space] + Nitrite [extracellular space] <-> H+ [cytosol] + Nitrite [cytosol]

33. Octadecanoate transport via proton symport (OCDCAt2pp)
   H+ [periplasm] + Octadecanoate (n-C18:0) [periplasm] -> H+ [cytosol] + Octadecanoate (n-C18:0) [cytosol]

34. Octadecenoate transport via proton symport (OCDCEAt2pp)
   H+ [periplasm] + Octadecenoate (n-C18:1) [periplasm] -> H+ [cytosol] + Octadecenoate (n-C18:1) [cytosol]

35. L phenylalanine reversible transport via proton symport (PHEt2r)
   H+ [extracellular space] + L-Phenylalanine [extracellular space] <-> H+ [cytosol] + L-Phenylalanine [cytosol]

36. Inorganic diphosphatase (sodium translocation) (PPANA)
   H2O [cytosol] + Sodium [cytosol] + Diphosphate [cytosol] -> H+ [cytosol] + 2 Phosphate [cytosol] + Sodium [extracellular space]

37. Riboflavin transport in via proton symport (RIBFLVt2)
   H+ [extracellular space] + Riboflavin [extracellular space] -> H+ [cytosol] + Riboflavin [cytosol]

38. Thymine transport inout via proton symport (THMt6)
   H+ [extracellular space] + Thymine [extracellular space] <-> H+ [cytosol] + Thymine [cytosol]

39. L threonine reversible transport via proton symport (THRt2r)
   H+ [extracellular space] + L-Threonine [extracellular space] <-> H+ [cytosol] + L-Threonine [cytosol]

40. L tryptophan reversible transport via proton symport (TRPt2r)
   H+ [extracellular space] + L-Tryptophan [extracellular space] <-> H+ [cytosol] + L-Tryptophan [cytosol]

41. Tetradecanoate transport via proton symport (TTDCAt2pp)
   H+ [periplasm] + Tetradecanoate (n-C14:0) [periplasm] -> H+ [cytosol] + Tetradecanoate (n-C14:0) [cytosol]

42. L tyrosine reversible transport via proton symport (TYRt2r)
   H+ [extracellular space] + L-Tyrosine [extracellular space] <-> H+ [cytosol] + L-Tyrosine [cytosol]

43. UMP transport in via proton symport (UMPt6)
   H+ [extracellular space] + UMP [extracellular space] <-> H+ [cytosol] + UMP [cytosol]

44. L valine reversible transport via proton symport (VALt2r)
   H+ [extracellular space] + L-Valine [extracellular space] <-> H+ [cytosol] + L-Valine [cytosol]

45. Zinc transport via ABC system (ZNabc), EC 3.6.3.5
   ATP [cytosol] + H2O [cytosol] + Zinc [extracellular space] -> ADP [cytosol] + H+ [cytosol] + Phosphate [cytosol] + Zinc [cytosol]

46. Cobalt transport via ABC system (COabc)
   ATP [cytosol] + H2O [cytosol] + Co2+ [extracellular space] -> ADP [cytosol] + Co2+ [cytosol] + H+ [cytosol] + Phosphate [cytosol]
   Genes: WP_017191684.1 and WP_017191685.1 and WP_017191686.1

47. Cobalt (Co+2) transport via diffusion (extracellular to cytoplasm) (COBALTt5)
   Co2+ [cytosol] <-> Co2+ [extracellular space]